Fatty acid reduction for biolumincescence in Aeromonas hydrophila

Class: Lipid metabolism. Proteins placed by automatic annotation (unreviewed entries).

Member: long-chain-fatty-acyl-CoA reductase (EC 1.2.1.50). Genes: Q5W5Z8
  a long-chain fatty aldehyde + NADP(+) + CoA = a long-chain fatty acyl-CoA + NADPH + H(+) [RHEA:15437]
